# RNA processing > pre-mRNA splicing > spliceosome-associated non-snRNP factor activities > splicing factor (RSZ32/33)

Organism: Secale cereale
Source: MapMan bin assignment (PLAZA 5.0)

Genes assigned to this bin (4):
GWHGASIY001415, GWHGASIY014115, GWHGASIY001455, GWHGASIY000540

Identifier: 16.2.6.5
Parent bin: RNA processing > pre-mRNA splicing > spliceosome-associated non-snRNP factor activities
